Organism: Cucumis sativus L.
Source: MapMan bin assignment (PLAZA 5.0)

Genes assigned to this bin (3):
- CsaV3_5G031350
- CsaV3_1G013360
- CsaV3_1G013370

MapMan bin: Solute transport > carrier-mediated transport > MFS superfamily > nitrate transporter (NRT2)
Identifier: 24.2.2.10
Parent bin: Solute transport > carrier-mediated transport > MFS superfamily
